Pentose phosphate pathway in Altererythrobacter ishigakiensis NBRC 107699
Subsystem of EMBL GEMs Altererythrobacter ishigakiensis NBRC 107699, a genome-scale metabolic model of Altererythrobacter ishigakiensis NBRC 107699. It holds 12 reactions and 10 genes.
The model file names no subsystems; reactions are grouped by the subsystem or pathway that their identifiers have in BiGG, VMH, KEGG or MetaCyc, so a group may be only a fragment of its pathway.

reaction | equation | compartment | EC | gene rule | PMID
Sedoheptulose 1,7-bisphosphate D-glyceraldehyde-3-phosphate-lyase | Sedoheptulose 1,7-bisphosphate <-> Dihydroxyacetone phosphate + D-Erythrose 4-phosphate | cytosol | 4.1.2.13 | WP_067600103.1 | -
Transaldolase | Glyceraldehyde 3-phosphate + Sedoheptulose 7-phosphate <-> D-Erythrose 4-phosphate + D-Fructose 6-phosphate | cytosol | 2.2.1.2 | WP_067598605.1 | -
Transketolase | D-Erythrose 4-phosphate + D-Xylulose 5-phosphate <-> D-Fructose 6-phosphate + Glyceraldehyde 3-phosphate | cytosol | 2.2.1.1 | WP_067600111.1 | -
Transketolase | Alpha-D-Ribose 5-phosphate + D-Xylulose 5-phosphate <-> Glyceraldehyde 3-phosphate + Sedoheptulose 7-phosphate | cytosol | 2.2.1.1 | WP_067600111.1 | -
Glucose 6-phosphate dehydrogenase | D-Glucose 6-phosphate + NADP+ <-> 6-phospho-D-glucono-1,5-lactone + H+ + NADPH | cytosol | 1.1.1.49 | WP_067603082.1 | -
6-phosphogluconolactonase | 6-phospho-D-glucono-1,5-lactone + H2O -> 6-Phospho-D-gluconate + H+ | cytosol | 3.1.1.31 | WP_067596487.1 | -
6-phosphogluconate dehydratase | 6-Phospho-D-gluconate -> 2-Dehydro-3-deoxy-D-gluconate 6-phosphate + H2O | cytosol | 4.2.1.12 | WP_067601536.1 | -
2-dehydro-3-deoxy-phosphogluconate aldolase | 2-Dehydro-3-deoxy-D-gluconate 6-phosphate -> Glyceraldehyde 3-phosphate + Pyruvate | cytosol | 4.1.2.55 | WP_067601540.1 | -
Glucose 6 phosphate isomerase | D-Glucose 6-phosphate <-> Beta D glucose 6 phosphate | cytosol | 5.3.1.9 | WP_067600300.1 | -
Beta-D-Glucose-6-phosphate NADP+ 1-oxoreductase | NADP+ + Beta D glucose 6 phosphate -> 6-phospho-D-glucono-1,5-lactone + H+ + NADPH | cytosol | 1.1.1.49 | WP_067603082.1 | -
Ribose-5-phosphate isomerase | Alpha-D-Ribose 5-phosphate <-> D-Ribulose 5-phosphate | cytosol | 5.3.1.6 | WP_067602849.1 | -
Ribulose 5-phosphate 3-epimerase | D-Ribulose 5-phosphate <-> D-Xylulose 5-phosphate | cytosol | 5.1.3.1 | WP_067596683.1 | -

Genes: WP_067601540.1, WP_067601536.1, WP_067600103.1, WP_067603082.1, WP_067600300.1, WP_067596487.1, WP_067596683.1, WP_067602849.1, WP_067598605.1, WP_067600111.1